MapMan bin: Protein translocation
Species: Beta vulgaris
Database: MapMan bin assignment (PLAZA 5.0)
Identifier: 23
Child terms with annotated genes: Protein translocation > chloroplast (54); Protein translocation > mitochondrion (26); Protein translocation > endoplasmic reticulum (23); Protein translocation > peroxisome (15); Protein translocation > nucleus (63); Protein translocation > plasmodesmata intercellular trafficking (2)

Protein translocation > chloroplast (54):
EL10Ac1g00515, EL10Ac1g00616, EL10Ac1g00652, EL10Ac1g01226, EL10Ac1g01340, EL10Ac2g02451, EL10Ac2g02497, EL10Ac2g02534, EL10Ac2g02588, EL10Ac2g03166, EL10Ac2g03239, EL10Ac2g04203, EL10Ac2g04287, EL10Ac2g04653, EL10Ac3g05591, EL10Ac3g05594, EL10Ac3g06446, EL10Ac3g07434, EL10Ac4g07899, EL10Ac4g08368, EL10Ac4g08742, EL10Ac4g09141, EL10Ac5g11025, EL10Ac5g11419, EL10Ac5g11565,
EL10Ac5g12509, EL10Ac6g14079, EL10Ac6g14275, EL10Ac6g15283, EL10Ac7g15867, EL10Ac7g15991, EL10Ac7g16059, EL10Ac7g16902, EL10Ac7g17212, EL10Ac8g18757, EL10Ac8g18856, EL10Ac8g19246, EL10Ac8g19741, EL10Ac8g20180, EL10Ac8g20265, EL10Ac9g21077, EL10Ac9g21416, EL10Ac9g21462, EL10Ac9g21747, EL10Ac9g21765, EL10Ac9g22103, EL10As12g24038, EL10As15g24107, EL10As15g24112, EL10As18g24166,
EL10As26g24242, EL10As2g23191, EL10As2g23195, EL10As9g23919

Protein translocation > mitochondrion (26):
EL10Ac4g08601, EL10Ac3g06947, EL10Ac3g06160, EL10Ac7g16095, EL10Ac7g17258, EL10Ac7g15900, EL10Ac3g05489, EL10Ac7g16502, EL10Ac9g21778, EL10Ac6g15580, EL10Ac6g14756, EL10Ac7g17978, EL10Ac9g22592, EL10Ac7g18232, EL10Ac5g12913, EL10Ac9g22687, EL10Ac5g12394, EL10Ac5g11591, EL10Ac2g03565, EL10Ac8g20606, EL10Ac1g02349, EL10Ac5g11344, EL10Ac2g04875, EL10Ac7g17098, EL10Ac8g18317,
EL10Ac3g06578

Protein translocation > endoplasmic reticulum (23):
EL10Ac1g00710, EL10Ac1g00824, EL10Ac1g00974, EL10Ac1g01005, EL10Ac1g01241, EL10Ac3g05404, EL10Ac3g05419, EL10Ac3g06063, EL10Ac3g06230, EL10Ac4g08373, EL10Ac4g10244, EL10Ac5g10710, EL10Ac5g10731, EL10Ac5g10857, EL10Ac5g11405, EL10Ac6g15341, EL10Ac7g16263, EL10Ac7g17594, EL10Ac7g17942, EL10Ac8g20556, EL10Ac9g21880, EL10Ac9g22111, EL10Ac9g22214

Protein translocation > peroxisome (15):
EL10Ac1g00976 EL10Ac2g02462 EL10Ac2g03793 EL10Ac3g05860 EL10Ac3g06027 EL10Ac4g07494 EL10Ac4g08990 EL10Ac5g10751 EL10Ac8g19603 EL10Ac8g19868 EL10Ac8g20415 EL10Ac9g20654 EL10Ac9g21736 EL10Ac9g22051 EL10Ac9g22853

Protein translocation > nucleus (63):
EL10Ac1g00079, EL10Ac1g00809, EL10Ac2g02587, EL10Ac2g03602, EL10Ac2g04016, EL10Ac2g04818, EL10Ac3g04927, EL10Ac3g05088, EL10Ac3g05211, EL10Ac3g05223, EL10Ac3g05254, EL10Ac3g06277, EL10Ac3g06288, EL10Ac3g06839, EL10Ac3g07130, EL10Ac3g07341, EL10Ac3g07343, EL10Ac4g07695, EL10Ac4g08832, EL10Ac4g09016, EL10Ac4g09231, EL10Ac4g09491, EL10Ac4g10381, EL10Ac5g10873, EL10Ac5g11639,
EL10Ac5g12334, EL10Ac5g12515, EL10Ac5g12532, EL10Ac5g12533, EL10Ac5g12895, EL10Ac6g13093, EL10Ac6g13271, EL10Ac6g13481, EL10Ac6g13522, EL10Ac6g13922, EL10Ac6g13928, EL10Ac6g14083, EL10Ac6g14562, EL10Ac6g14744, EL10Ac6g15417, EL10Ac7g16417, EL10Ac7g16444, EL10Ac7g16509, EL10Ac7g17515, EL10Ac7g17616, EL10Ac8g18571, EL10Ac8g18581, EL10Ac8g18589, EL10Ac8g18652, EL10Ac8g18905,
EL10Ac8g19347, EL10Ac8g19444, EL10Ac8g19487, EL10Ac8g19951, EL10Ac8g20000, EL10Ac8g20247, EL10Ac9g21435, EL10Ac9g21982, EL10Ac9g22101, EL10Ac9g22228, EL10Ac9g22362, EL10Ac9g22380, EL10Ac9g22718

Protein translocation > plasmodesmata intercellular trafficking (2):
EL10Ac5g11189, EL10Ac5g12480
